MapMan bin: Protein modification > phosphorylation > TKL protein kinase superfamily > LRR-X protein kinase families > protein kinase (LRR-Xc)
Species: Oryza alta
Database: MapMan bin assignment (PLAZA 5.0)
Identifier: 18.4.1.10.3
Parent bin: Protein modification > phosphorylation > TKL protein kinase superfamily > LRR-X protein kinase families

Genes assigned to this bin (3):
- GWHGAZTO090215
- GWHGAZTO014391
- GWHGAZTO065862
